Isopentenyl diphosphate biosynthesis via mevalonate pathway in Armillaria ostoyae

Class: Isoprenoid biosynthesis. Proteins placed by automatic annotation (unreviewed entries).

Sub-pathway: isopentenyl diphosphate from (R)-mevalonate
Step 1 of 3: mevalonate kinase (EC 2.7.1.36). Genes: ARMOST_03370 (A0A284QU97)
  (R)-mevalonate + ATP = (R)-5-phosphomevalonate + ADP + H(+) [RHEA:17065]
Step 2 of 3: phosphomevalonate kinase (EC 2.7.4.2). Genes: ARMOST_00920 (A0A284QMG1)
  (R)-5-phosphomevalonate + ATP = (R)-5-diphosphomevalonate + ADP [RHEA:16341]
Step 3 of 3: diphosphomevalonate decarboxylase (EC 4.1.1.33). Genes: ARMOST_00309 (A0A284QKR1)
  (R)-5-diphosphomevalonate + ATP = isopentenyl diphosphate + ADP + CO2 + phosphate [RHEA:23732]
